Organism: Oryza sativa Kitaake
Source: MapMan bin assignment (PLAZA 5.0)

Genes assigned to this bin (1):
- OsKitaake08g249500

MapMan bin: Amino acid metabolism > biosynthesis > aspartate family > aspartate-derived amino acids > isoleucine > dihydroxy-acid dehydratase
Identifier: 4.1.2.2.8.5
Parent bin: Amino acid metabolism > biosynthesis > aspartate family > aspartate-derived amino acids > isoleucine
